# Ubr1
Organism: Mus musculus (translated from human by orthology)
Evidence: text mining, prediction, high-throughput screens or automatic expansion of pathway diagrams; not curated as such by hand
Identifier: O70481
Protein name: E3 ubiquitin-protein ligase UBR1

Text-mined or predicted regulation:
- Cdk1 (Cyclin-dependent kinase 1) acts on Ubr1 [NetworKIN; PMID 17570479]
- Gsk3b (Glycogen synthase kinase-3 beta) acts on Ubr1 [NetworKIN; PMID 17570479]
- Mapk8 acts on Ubr1 [NetworKIN; PMID 17570479]
- Transcription factors without a cited paper, each regulates transcription of Ubr1: Cebpa, E2f1, Esr1, Ets1, Fos, Foxa1 [PAZAR, DoRothEA confidence D]; Znf24 [ReMap, DoRothEA confidence D]